# Fatty acid elongation - Lancefieldella parvula
KEGG pathway apv00062
Organism: Lancefieldella parvula (Prokaryotes > Bacteria > Actinomycetota > Lancefieldella)
Derived from the reference map by orthology, which does not show that the pathway is active here.
Class: Metabolism > Lipid metabolism

## Reactions
  3-Oxoacyl-CoA <=> (3S)-3-Hydroxyacyl-CoA. (3S)-3-Hydroxyacyl-CoA + NAD+ <=> 3-Oxoacyl-CoA + NADH + H+ (R01778, EC 1.1.1.35). Catalysed by 3-hydroxyacyl-CoA dehydrogenase: Apar_0174.
  3-Oxohexanoyl-CoA <=> (S)-Hydroxyhexanoyl-CoA. (S)-Hydroxyhexanoyl-CoA + NAD+ <=> 3-Oxohexanoyl-CoA + NADH + H+ (R04748, EC 1.1.1.35). Catalysed by 3-hydroxyacyl-CoA dehydrogenase: Apar_0174.
  3-Oxooctanoyl-CoA <=> (S)-3-Hydroxyoctanoyl-CoA. (S)-3-Hydroxyoctanoyl-CoA + NAD+ <=> 3-Oxooctanoyl-CoA + NADH + H+ (R04745, EC 1.1.1.35). Catalysed by 3-hydroxyacyl-CoA dehydrogenase: Apar_0174.
  3-Oxodecanoyl-CoA <=> (S)-Hydroxydecanoyl-CoA. (S)-Hydroxydecanoyl-CoA + NAD+ <=> 3-Oxodecanoyl-CoA + NADH + H+ (R04743, EC 1.1.1.35). Catalysed by 3-hydroxyacyl-CoA dehydrogenase: Apar_0174.
  3-Oxododecanoyl-CoA <=> (S)-3-Hydroxydodecanoyl-CoA. (S)-3-Hydroxydodecanoyl-CoA + NAD+ <=> 3-Oxododecanoyl-CoA + NADH + H+ (R04741, EC 1.1.1.35). Catalysed by 3-hydroxyacyl-CoA dehydrogenase: Apar_0174.
  3-Oxotetradecanoyl-CoA <=> (S)-3-Hydroxytetradecanoyl-CoA. (S)-3-Hydroxytetradecanoyl-CoA + NAD+ <=> 3-Oxotetradecanoyl-CoA + NADH (R04739, EC 1.1.1.35). Catalysed by 3-hydroxyacyl-CoA dehydrogenase: Apar_0174.
  3-Oxopalmitoyl-CoA <=> (S)-3-Hydroxyhexadecanoyl-CoA. (S)-3-Hydroxyhexadecanoyl-CoA + NAD+ <=> 3-Oxopalmitoyl-CoA + NADH + H+ (R04737, EC 1.1.1.35). Catalysed by 3-hydroxyacyl-CoA dehydrogenase: Apar_0174.
